L-lysine degradation via saccharopine pathway in Maribacter spongiicola

Class: Amino-acid degradation. Proteins placed by automatic annotation (unreviewed entries).

Sub-pathway: glutaryl-CoA from L-lysine
Step 6 of 6: dihydrolipoyllysine-residue succinyltransferase (EC 2.3.1.61). Genes: CLV90_0885 (A0A4R7K6E3)
  N(6)-[(R)-dihydrolipoyl]-L-lysyl-[protein] + succinyl-CoA = N(6)-[(R)-S(8)-succinyldihydrolipoyl]-L-lysyl-[protein] + CoA [RHEA:15213]
